# RNA processing

Organism: Cyanidioschyzon merolae
Source: MapMan bin assignment (Mercator4 X4, Ensembl Plants 39)

RNA processing > RNA 5'-end cap adding (4):
- CYME_CMA035C (probable mRNA guanylyltransferase)
- CYME_CMJ189C (probable mRNA cap binding protein 80)
- CYME_CMP091C (mRNA (guanine-7-)methyltransferase)
- CYME_CMQ282C (similar to nuclear cap-binding protein; CBP20)

RNA processing > RNA 3'-end polyadenylation (9):
- CYME_CMQ079C (unknown zinc-finger protein Mpe1p)
- CYME_CMF174C (similar to tight junction plaque protein Symplekin)
- CYME_CMQ077C (cleavage and polyadenylation specific factor 2, 100kD subunit)
- CYME_CMQ424C (nuclear poly(A) polymerase)
- CYME_CMQ221C (probable polyadenylation factor I subunit 2 Pfs2p)
- CYME_CMO312C (similar to pre-mRNA cleavage complex II protein Clp1)
- CYME_CMK082C (hypothetical protein)
- CYME_CMH020C (cleavage and polyadenylation specifity factor protein)
- CMS420C

RNA processing > RNA splicing (15):
- CYME_CMB130C (snRNP core Sm-like protein SmX5)
- CYME_CME073C (ATP-dependent RNA helicase p47)
- CYME_CMG014C (similar to G10 protein)
- CYME_CMK205C (RNA lariat debranching enzyme)
- CYME_CMM048C (pre-mRNA splicing factor ATP-dependent RNA helicase PRP43)
- CYME_CMN132C (box H/ACA snoRNP component NHP2)
- CYME_CMN302C (similar to Sm protein D2)
- CYME_CMO009C (similar to splicing factor RSp31)
- CYME_CMP138C (U6 snRNA-associated Sm-like protein LSm6)
- CYME_CMP159C (U6 snRNA-associated Sm-like protein LSm5)
- CYME_CMP335C (box C/D snoRNP and U4 snRNP component Snu13p)
- CYME_CMR479C (p68 RNA helicase)
- CYME_CMS014C (hypothetical protein)
- CYME_CMT262C (U6 snRNA-associated Sm-like protein LSm3)
- CYME_CMT394C (similar to Sm-like protein LSm1)

RNA processing > ribonuclease activities (6):
CYME_CMG096C, CYME_CMI187C, CYME_CMM152C, CYME_CMO008C, CYME_CMO192C, CYME_CMR143C

RNA processing > RNA editing (2):
- CYME_CMR236C (probable tRNA-specific adenosine-34 deaminase subunit TAD3)
- CYME_CMS337C (probable tRNA-specific adenosine-34 deaminase subunit TAD2)

RNA processing > RNA modification (40):
CMB123C CMC144C CMK183C CYME_CMC024C CYME_CMC092C CYME_CMC127C CYME_CMD081C CYME_CME165C CYME_CMF022C CYME_CMF047C CYME_CMG165C CYME_CMI184C CYME_CMI261C CYME_CMJ080C CYME_CMJ161C CYME_CMJ177C CYME_CMJ210C CYME_CMK045C CYME_CMK105C CYME_CML198C CYME_CMM044C CYME_CMM289C CYME_CMN069C CYME_CMN074C CYME_CMO333C
CYME_CMP335C CYME_CMQ041C CYME_CMQ185C CYME_CMR372C CYME_CMS136C CYME_CMS344C CYME_CMS468C CYME_CMT205C CYME_CMT268C CYME_CMT343C CYME_CMT390C CYME_CMT407C CYME_CMT463C CYME_CMT581C CYME_CMT605C

RNA processing > RNA decay (14):
CYME_CMF177C, CYME_CMI017C, CYME_CMJ074C, CYME_CMA059C, CYME_CMF162C, CYME_CMM070C, CYME_CMT376C, CYME_CML180C, CYME_CMM335C, CYME_CMF161C, CYME_CMJ013C, CYME_CMA072C, CYME_CML135C, CYME_CMA140C

RNA processing > messenger ribonucleoprotein particle (mRNP) (4):
- CYME_CMR046C (similar to COP9 signalosome subunit Csn12)
- CYME_CMP328C (poly-A RNA export protein DBP5)
- CYME_CME073C (ATP-dependent RNA helicase p47)
- CYME_CMA130C (similar to MCM3 associated protein)

RNA processing > organelle machineries (9):
- CYME_CML047C (similar to mRNA-binding protein)
- CYME_CMO352C (ATP-dependent RNA helicase)
- CYME_CMT278C (tRNA (5-methylaminomethyl-2-thiouridylate)-methyltransferase)
- CYME_CMT415C (similar to psbB mRNA maturation factor Mbb1)
- CYME_CMH146C (polyribonucleotide nucleotidyltransferase)
- CYME_CMQ324C (polyribonucleotide nucleotidyltransferase)
- CYME_CMT380C (tRNA (5-methylaminomethyl-2-thiouridylate)-methyltransferase)
- CYME_CMS253C (similar to cytidine/deoxycytidylate deaminase family protein)
- CYME_CMH047C (similar to mRNA binding protein CSP41 precursor)

Identifier: 16
Child terms with annotated genes: RNA processing > RNA 5'-end cap adding (4); RNA processing > RNA 3'-end polyadenylation (9); RNA processing > RNA splicing (15); RNA processing > ribonuclease activities (6); RNA processing > RNA editing (2); RNA processing > RNA modification (40); RNA processing > RNA decay (14); RNA processing > messenger ribonucleoprotein particle (mRNP) (4); RNA processing > organelle machineries (9)
